Tetrahydrofolate interconversion in Absidia glauca

Class: One-carbon metabolism. Proteins placed by automatic annotation (unreviewed entries).

Member: glycine hydroxymethyltransferase (EC 2.1.2.1). Genes: ABSGL_06192.1 scaffold 7705 (A0A163JN20), ABSGL_06914.1 scaffold 8678 (A0A168NTK7), ABSGL_10160.1 scaffold 11802 (A0A168QCM2)
  (6R)-5,10-methylene-5,6,7,8-tetrahydrofolate + glycine + H2O = (6S)-5,6,7,8-tetrahydrofolate + L-serine [RHEA:15481]
Other members. Genes: ABSGL_01698.1 scaffold 2091 (A0A163IZP0), ABSGL_02541.1 scaffold 3452 (A0A163J4B7), ABSGL_04029.1 scaffold 4782 (A0A163JD42), ABSGL_06951.1 scaffold 8710 (A0A163KX70), ABSGL_11824.1 scaffold 12340 (A0A163MKV9), ABSGL_02037.1 scaffold 2596 (A0A168LEF2)
